Organism: Setaria italica
Source: MapMan bin assignment (PLAZA 5.0)

Genes assigned to this bin (4):
Seita.8G071500, Seita.5G002800, Seita.2G177600, Seita.6G129800

MapMan bin: Phytohormone action > signalling peptides > NCRP (non-cysteine-rich-peptide) category > IDL-peptide activity > IDA/IDL-peptide receptor (HAESA)
Identifier: 11.10.1.5.2
Parent bin: Phytohormone action > signalling peptides > NCRP (non-cysteine-rich-peptide) category > IDL-peptide activity
